AMP biosynthesis via salvage pathway in Candidatus Venteria ishoeyi

Class: Purine metabolism. Proteins placed by automatic annotation (unreviewed entries).

Sub-pathway: AMP from ADP
Step 1 of 1: adenylate kinase (EC 2.7.4.3). Genes: adk_1 (MBHS_03084, A0A1H6FAS0), adk_3 (MBHS_05037, A0A1H6FGV0)
  AMP + ATP = 2 ADP [RHEA:12973]
